Streptomyces glomeroaurantiacus JCM 4677
========================================

Carbohydrate-active enzymes of this genome, by CAZy family (locus or protein name [GenBank protein]).
Taxonomy ID: 68210
Lineage: cellular organisms; Bacteria; Bacillati; Actinomycetota; Actinomycetes; Kitasatosporales; Streptomycetaceae; Streptomyces; Streptomyces aurantiacus group
Glycoside Hydrolases (GH) in 164 proteins; GlycosylTransferases (GT) in 75 proteins; Polysaccharide Lyases (PL) in 7 proteins; Carbohydrate Esterases (CE) in 13 proteins; Auxiliary Activitys (AA) in 5 proteins; Carbohydrate-Binding Modules (CBM) in 76 proteins

GH1 (4): GCM10017557_52790 [BCL30420.1]; GCM10017557_08270 [BCL25968.1]; GCM10017557_79230 [BCL33064.1]; GCM10017557_56070 [BCL30748.1]
GH2 (5): GCM10017557_78030 [BCL32944.1]; GCM10017557_02570 [BCL25398.1]; GCM10017557_16440 (LacZ) [BCL26785.1]; GCM10017557_12620 [BCL26403.1]; GCM10017557_01290 [BCL25270.1]
GH2+CBM42 (1): GCM10017557_02170 [BCL25358.1]
GH2+CBMnc+GH2 (1): GCM10017557_14560 [BCL26597.1]
GH3 (8): GCM10017557_49940 [BCL30135.1]; GCM10017557_26560 [BCL27797.1]; GCM10017557_79340 [BCL33075.1]; GCM10017557_53510 [BCL30492.1]; GCM10017557_57490 [BCL30890.1]; GCM10017557_72590 [BCL32400.1]; GCM10017557_70690 [BCL32210.1]; GCM10017557_00720 [BCL25213.1]
GH4 (3): GCM10017557_10140 [BCL26155.1]; GCM10017557_54580 [BCL30599.1]; GCM10017557_12560 [BCL26397.1]
GH5 (4): GCM10017557_07470 [BCL25888.1]; GCM10017557_79350 [BCL33076.1]; GCM10017557_09000 [BCL26041.1]; GCM10017557_43710 [BCL29512.1]
GH5+CBM2 (1): GCM10017557_36970 [BCL28838.1]
GH6 (3): GCM10017557_25080 [BCL27649.1]; GCM10017557_68730 [BCL32014.1]; GCM10017557_52400 [BCL30381.1]
GH9 (2): GCM10017557_05240 [BCL25665.1]; GCM10017557_07780 [BCL25919.1]
GH10+CBM2 (1): GCM10017557_06850 [BCL25826.1]
GH11 (1): GCM10017557_59180 [BCL31059.1]
GH13 (9): GCM10017557_03020 [BCL25443.1]; GCM10017557_59810 [BCL31122.1]; GCM10017557_24700 [BCL27611.1]; GCM10017557_24690 (Glge1) [BCL27610.1]; GCM10017557_77170 [BCL32858.1]; GCM10017557_17480 [BCL26889.1]; GCM10017557_77180 (Glge1) [BCL32859.1]; GCM10017557_59800 [BCL31121.1]; GCM10017557_79330 [BCL33074.1]
GH13+CBM41+CBM41+CBM48+GH13 (1): GCM10017557_59820 [BCL31123.1]
GH15 (3): GCM10017557_64850 [BCL31626.1]; GCM10017557_64240 [BCL31565.1]; GCM10017557_10190 [BCL26160.1]
GH16 (1): GCM10017557_08120 [BCL25953.1]
GH16+CBM6 (1): GCM10017557_12650 [BCL26406.1]
GH18 (3): GCM10017557_68910 [BCL32032.1]; GCM10017557_11100 [BCL26251.1]; GCM10017557_48300 (fragment) [BCL29971.1]
GH19 (2): GCM10017557_55110 [BCL30652.1]; GCM10017557_03670 (fragment) [BCL25508.1]
GH20 (4): GCM10017557_78430 [BCL32984.1]; GCM10017557_52920 [BCL30433.1]; GCM10017557_51350 [BCL30276.1]; GCM10017557_30280 [BCL28169.1]
GH23 (3): GCM10017557_03790 [BCL25520.1]; GCM10017557_03740 [BCL25515.1]; GCM10017557_39420 [BCL29083.1]
GH25 (1): GCM10017557_24520 [BCL27593.1]
GH26 (1): GCM10017557_49610 [BCL30102.1]
GH27+CBM51 (1): GCM10017557_79790 [BCL33120.1]
GH29 (1): GCM10017557_75440 [BCL32685.1]
GH30 (1): GCM10017557_09970 [BCL26138.1]
GH30+CBM13 (1): GCM10017557_77430 [BCL32884.1]
GH31 (3): GCM10017557_69380 [BCL32079.1]; GCM10017557_50880 [BCL30229.1]; GCM10017557_02520 [BCL25393.1]
GH33 (2): GCM10017557_13500 [BCL26491.1]; GCM10017557_59510 [BCL31092.1]
GH35 (1): GCM10017557_25810 (LacZ) [BCL27722.1]
GH36 (2): GCM10017557_01410 [BCL25282.1]; GCM10017557_11310 (GalA) [BCL26272.1]
GH38 (2): GCM10017557_12550 [BCL26396.1]; GCM10017557_08980 [BCL26039.1]
GH39+CBM35 (1): GCM10017557_78880 [BCL33029.1]
GH42 (2): GCM10017557_75520 [BCL32693.1]; GCM10017557_77440 [BCL32885.1]
GH43 (4): GCM10017557_01380 [BCL25279.1]; GCM10017557_57320 [BCL30873.1]; GCM10017557_54660 [BCL30607.1]; GCM10017557_81580 [BCL33299.1]
GH43+CBM13 (2): GCM10017557_16820 [BCL26823.1]; GCM10017557_57330 [BCL30874.1]
GH43+CBM42 (1): GCM10017557_75990 [BCL32740.1]
GH43+CBM66 (1): GCM10017557_80050 [BCL33146.1]
GH43+CBM91 (2): GCM10017557_05470 [BCL25688.1]; GCM10017557_63740 [BCL31515.1]
GH46 (2): GCM10017557_15620 [BCL26703.1]; GCM10017557_61740 [BCL31315.1]
GH51 (2): GCM10017557_05300 [BCL25671.1]; GCM10017557_57260 [BCL30867.1]
GH55 (1): GCM10017557_01510 [BCL25292.1]
GH63 (1): GCM10017557_56480 [BCL30789.1]
GH64 (3): GCM10017557_55100 [BCL30651.1]; GCM10017557_11930 [BCL26334.1]; GCM10017557_05380 [BCL25679.1]
GH75 (2): GCM10017557_13580 [BCL26499.1]; GCM10017557_75900 [BCL32731.1]
GH76 (3): GCM10017557_14160 [BCL26557.1]; GCM10017557_05450 [BCL25686.1]; GCM10017557_02890 [BCL25430.1]
GH77 (1): GCM10017557_54820 [BCL30623.1]
GH78 (1): GCM10017557_43910 [BCL29532.1]
GH81 (1): GCM10017557_80330 [BCL33174.1]
GH85 (1): GCM10017557_08990 [BCL26040.1]
GH89 (1): GCM10017557_76760 [BCL32817.1]
GH92 (2): GCM10017557_80340 [BCL33175.1]; GCM10017557_06870 [BCL25828.1]
GH93 (1): GCM10017557_05310 [BCL25672.1]
GH97+CBM51 (1): GCM10017557_79970 [BCL33138.1]
GH114 (2): GCM10017557_07810 [BCL25922.1]; GCM10017557_10150 [BCL26156.1]
GH115 (1): GCM10017557_49170 [BCL30058.1]
GH127 (1): GCM10017557_78920 [BCL33033.1]
GH142 (1): GCM10017557_80470 [BCL33188.1]
GH154 (1): GCM10017557_02630 [BCL25404.1]
GH158+CBM32 (1): GCM10017557_01530 [BCL25294.1]
GH171 (1): GCM10017557_65790 [BCL31720.1]
GH176 (1): GCM10017557_56470 [BCL30788.1]
GH178 (1): GCM10017557_58480 [BCL30989.1]
GHnc (13): GCM10017557_62190 [BCL31360.1]; GCM10017557_30900 [BCL28231.1]; GCM10017557_77210 [BCL32862.1]; GCM10017557_58300 [BCL30971.1]; GCM10017557_06750 [BCL25816.1]; GCM10017557_64580 [BCL31599.1]; GCM10017557_04300 [BCL25571.1]; GCM10017557_28650 [BCL28006.1]; GCM10017557_27240 [BCL27865.1]; GCM10017557_03580 [BCL25499.1]; GCM10017557_03470 [BCL25488.1]; GCM10017557_33650 [BCL28506.1]; GCM10017557_49260 [BCL30067.1]
GHnc+CBM50 (3): GCM10017557_32220 [BCL28363.1]; GCM10017557_09160 [BCL26057.1]; GCM10017557_32210 [BCL28362.1]
GT1 (7): GCM10017557_73610 [BCL32502.1]; GCM10017557_17350 [BCL26876.1]; GCM10017557_03400 [BCL25481.1]; GCM10017557_07400 [BCL25881.1]; GCM10017557_01070 [BCL25248.1]; GCM10017557_01850 (IroB) [BCL25326.1]; GCM10017557_73640 [BCL32505.1]
GT2 (23): GCM10017557_50630 [BCL30204.1]; GCM10017557_50080 [BCL30149.1]; GCM10017557_05850 [BCL25726.1]; GCM10017557_49650 [BCL30106.1]; GCM10017557_50700 [BCL30211.1]; GCM10017557_15240 [BCL26665.1]; GCM10017557_68970 [BCL32038.1]; GCM10017557_29150 [BCL28056.1]; GCM10017557_50690 [BCL30210.1]; GCM10017557_52420 [BCL30383.1]; GCM10017557_12970 [BCL26438.1]; GCM10017557_25100 [BCL27651.1]; GCM10017557_15160 [BCL26657.1]; GCM10017557_75310 [BCL32672.1]; GCM10017557_30120 [BCL28153.1]; GCM10017557_19670 [BCL27108.1]; GCM10017557_40570 [BCL29198.1]; GCM10017557_15150 [BCL26656.1]; GCM10017557_50560 [BCL30197.1]; GCM10017557_29170 [BCL28058.1]; GCM10017557_35010 [BCL28642.1]; GCM10017557_50710 [BCL30212.1]; GCM10017557_49600 [BCL30101.1]
GT2+CE4 (1): GCM10017557_50960 [BCL30237.1]
GT4 (19): GCM10017557_64840 [BCL31625.1]; GCM10017557_29530 [BCL28094.1]; GCM10017557_57170 [BCL30858.1]; GCM10017557_53980 [BCL30539.1]; GCM10017557_60660 [BCL31207.1]; GCM10017557_27270 [BCL27868.1]; GCM10017557_18710 [BCL27012.1]; GCM10017557_19600 [BCL27101.1]; GCM10017557_38500 (MshA) [BCL28991.1]; GCM10017557_68010 [BCL31942.1]; GCM10017557_15200 [BCL26661.1]; GCM10017557_50570 [BCL30198.1]; GCM10017557_65130 [BCL31654.1]; GCM10017557_12850 [BCL26426.1]; GCM10017557_19520 [BCL27093.1]; GCM10017557_53930 [BCL30534.1]; GCM10017557_47430 [BCL29884.1]; GCM10017557_58460 [BCL30987.1]; GCM10017557_09130 [BCL26054.1]
GT9 (2): GCM10017557_15220 [BCL26663.1]; GCM10017557_15170 [BCL26658.1]
GT20 (1): GCM10017557_37720 [BCL28913.1]
GT28 (1): GCM10017557_61140 (MurG) [BCL31255.1]
GT35 (1): GCM10017557_24680 [BCL27609.1]
GT39 (1): GCM10017557_32780 [BCL28419.1]
GT51 (5): GCM10017557_45330 [BCL29674.1]; GCM10017557_43280 [BCL29469.1]; GCM10017557_51880 [BCL30329.1]; GCM10017557_41690 [BCL29310.1]; GCM10017557_28570 [BCL27998.1]
GT81 (1): GCM10017557_37710 [BCL28912.1]
GT87 (1): GCM10017557_58190 [BCL30960.1]
GT89 (1): GCM10017557_53850 (AftB) [BCL30526.1]
GT119 (4): GCM10017557_61130 [BCL31254.1]; GCM10017557_55340 [BCL30675.1]; GCM10017557_42340 [BCL29375.1]; GCM10017557_25900 [BCL27731.1]
GT121 (1): GCM10017557_53960 [BCL30537.1]
GTnc (5): GCM10017557_52200 [BCL30361.1]; GCM10017557_65180 [BCL31659.1]; GCM10017557_15210 [BCL26662.1]; GCM10017557_11470 [BCL26288.1]; GCM10017557_50220 [BCL30163.1]
PL1 (2): GCM10017557_02230 (fragment) [BCL25364.1]; GCM10017557_63780 [BCL31519.1]
PL8 (1): GCM10017557_23350 [BCL27476.1]
PL9 (1): GCM10017557_63810 [BCL31522.1]
PL11 (1): GCM10017557_13620 [BCL26503.1]
PL12 (1): GCM10017557_19570 [BCL27098.1]
PL26 (1): GCM10017557_67910 [BCL31932.1]
CE4 (3): GCM10017557_43920 [BCL29533.1]; GCM10017557_59170 [BCL31058.1]; GCM10017557_08910 [BCL26032.1]
CE4+GT2 (1): GCM10017557_48330 [BCL29974.1]
CE7 (1): GCM10017557_75770 [BCL32718.1]
CE8 (1): GCM10017557_63790 [BCL31520.1]
CE9 (1): GCM10017557_37770 [BCL28918.1]
CE12 (1): GCM10017557_63760 [BCL31517.1]
CE14 (4): GCM10017557_80840 [BCL33225.1]; GCM10017557_35980 (McA) [BCL28739.1]; GCM10017557_27750 (MshB) [BCL27916.1]; GCM10017557_29210 (McA) [BCL28062.1]
AA10 (4): GCM10017557_52470 [BCL30388.1]; GCM10017557_65350 [BCL31676.1]; GCM10017557_08540 [BCL25995.1]; GCM10017557_55120 [BCL30653.1]
AA10+CBM2 (1): GCM10017557_18450 (CpbD) [BCL26986.1]
CBM2 (1): GCM10017557_16340 [BCL26775.1]
CBM2+GH18 (2): GCM10017557_25420 [BCL27683.1]; GCM10017557_52750 [BCL30416.1]
CBM2+GH48 (1): GCM10017557_13610 [BCL26502.1]
CBM2+GH6 (1): GCM10017557_13600 [BCL26501.1]
CBM3+GHnc (1): GCM10017557_78420 [BCL32983.1]
CBM6 (2): GCM10017557_82070 [BCL33348.1]; GCM10017557_13340 [BCL26475.1]
CBM6+CBM13 (1): GCM10017557_17040 [BCL26845.1]
CBM11+GH3 (1): GCM10017557_23460 [BCL27487.1]
CBM12 (1): GCM10017557_06090 [BCL25750.1]
CBM12+GH19 (1): GCM10017557_76430 [BCL32784.1]
CBM13 (6): GCM10017557_00640 [BCL25205.1]; GCM10017557_17050 [BCL26846.1]; GCM10017557_71220 [BCL32263.1]; GCM10017557_43950 [BCL29536.1]; GCM10017557_19270 [BCL27068.1]; GCM10017557_80880 [BCL33229.1]
CBM16+GH18 (2): GCM10017557_28920 [BCL28033.1]; GCM10017557_22080 [BCL27349.1]
CBM32+CBM32 (1): GCM10017557_79980 [BCL33139.1]
CBM32+CBM32+CBM32+GH87 (1): GCM10017557_03070 [BCL25448.1]
CBM32+CBM32+GH16 (1): GCM10017557_82060 [BCL33347.1]
CBM32+CBM32+GH87 (1): GCM10017557_03080 [BCL25449.1]
CBM32+CBMnc+GH2 (1): GCM10017557_56860 [BCL30827.1]
CBM32+GH55 (1): GCM10017557_77720 [BCL32913.1]
CBM35 (4): GCM10017557_37790 [BCL28920.1]; GCM10017557_01450 [BCL25286.1]; GCM10017557_03900 [BCL25531.1]; GCM10017557_00660 [BCL25207.1]
CBM35+CBM35+GH31 (1): GCM10017557_00800 [BCL25221.1]
CBM42 (1): GCM10017557_63280 (fragment) [BCL31469.1]
CBM48+GH13 (5): GCM10017557_24720 (Glgb1) [BCL27613.1]; GCM10017557_24590 [BCL27600.1]; GCM10017557_17470 [BCL26888.1]; GCM10017557_77150 (Glgb2) [BCL32856.1]; GCM10017557_17520 [BCL26893.1]
CBM50 (4): GCM10017557_44290 [BCL29570.1]; GCM10017557_11300 [BCL26271.1]; GCM10017557_39790 [BCL29120.1]; GCM10017557_34010 [BCL28542.1]
CBM50+GHnc (1): GCM10017557_48570 [BCL29998.1]
CBM61+GH53 (1): GCM10017557_75530 [BCL32694.1]
CBM67+CBM67+GH78 (2): GCM10017557_05740 [BCL25715.1]; GCM10017557_07020 [BCL25843.1]
CBM108 (1): GCM10017557_23390 [BCL27480.1]
CBMnc (5): GCM10017557_07730 [BCL25914.1]; GCM10017557_02280 [BCL25369.1]; GCM10017557_34250 [BCL28566.1]; GCM10017557_44390 [BCL29580.1]; GCM10017557_03620 [BCL25503.1]
CBMnc+GH92+CBMnc (1): GCM10017557_18430 [BCL26984.1]